Ddit3
Organism: Mus musculus (translated from human by orthology)
Identifier: P35639
Protein name: DNA damage-inducible transcript 3 protein

Regulation collected from pathway and interaction resources:
- Mapk14 (Mitogen-activated protein kinase 14) activates Ddit3 [ACSN, Cui2007, HPRD, KEGG, NetworKIN, PhosphoPoint, PhosphoSite, SIGNOR, SPIKE, SignaLink3, Wang, iPTMnet, phosphoELM; PMID 11274345, 15140942, 15187187, 16393692, 19436832, 20506250, 21614932, 8650547, 17570479, 11163539, 11426938, 16189514, 23331499]
- Mapk11 (Mitogen-activated protein kinase 11) activates Ddit3 [ACSN, Cui2007, Wang; PMID 11274345, 15140942, 15187187, 16393692, 19436832, 20506250, 21614932]
- Mapk12 (Mitogen-activated protein kinase 12) activates Ddit3 [ACSN, Wang; PMID 11274345, 15140942, 15187187, 16393692, 19436832, 20506250, 21614932]
- Mapk13 (Mitogen-activated protein kinase 13) activates Ddit3 [ACSN, Wang; PMID 11274345, 15140942, 15187187, 16393692, 19436832, 20506250, 21614932]
- Atf4 (Cyclic AMP-dependent transcription factor ATF-4) activates Ddit3 [DIP, HINT, HPRD, IntAct, KEGG, Lit-BM-17, SPIKE; PMID 18330356, 20038797, 20102225, 12805554, 23661758, 16189514]
- Atf2 (Cyclic AMP-dependent transcription factor ATF-2) activates (majority of sources) or inhibits Ddit3 [IntAct, KEGG, Wang; PMID 20102225, 23661758]
- Csnk2a1 (Casein kinase II subunit alpha) inhibits Ddit3 [HPRD, PhosphoNetworks, PhosphoPoint, PhosphoSite, SIGNOR, iPTMnet, phosphoELM; PMID 12876286, 27650555]
- Trib3 (Tribbles homolog 3) acts on Ddit3 [HINT, HPRD, InnateDB, PhosphoPoint; PMID 15775988, 17872950]
- Csnk2a2 (Casein kinase II subunit alpha') acts on Ddit3 [HPRD, PhosphoPoint, PhosphoSite, phosphoELM; PMID 12876286]
- Mapk1 (Mitogen-activated protein kinase 1) acts on Ddit3 [phosphoELM; PMID 8650547]
- Mapkapk2 (MAP kinase-activated protein kinase 2) acts on Ddit3 [phosphoELM; PMID 8650547]
- Prkaa1 (5'-AMP-activated protein kinase catalytic subunit alpha-1) inhibits Ddit3 [PhosphoSite, REACH, SIGNOR, Sparser; PMID 27650555]
- Signalling regulators without a cited paper, each activates Ddit3: Fosb, Il6 [Wang]
- Signalling regulators without a cited paper, each inhibits Ddit3: Hdac3, Max, Myc, Zbtb17 [Wang]
- Atf4 (Cyclic AMP-dependent transcription factor ATF-4) induces transcription of Ddit3 [ARACNe-GTEx, DoRothEA-A, ExTRI, GEREDB, GOA, HOCOMOCO, JASPAR, KEGG, KEGG-MEDICUS, NTNU.Curated, SIGNOR, TRRUST, DoRothEA confidence A; PMID 10085237, 12082616, 12083523, 15775988, 16006626, 16246168, 17276738, 17455323, 17726049, 18940792, 20020050, 20732869, 21044953, 21966512, 22691366, 22802018, 24939851, 31226023]
- Atf2 (Cyclic AMP-dependent transcription factor ATF-2) induces transcription of Ddit3 [ExTRI, FANTOM4, GEREDB, KEGG, DoRothEA confidence D; PMID 10982836, 14630918, 17267404, 18396163]
- Atf3 (Cyclic AMP-dependent transcription factor ATF-3) induces transcription of Ddit3 [ARACNe-GTEx, ExTRI, GOA, NTNU.Curated, TRRUST, DoRothEA confidence A; PMID 10085237, 14729979, 22753726, 9343434]
- Cebpb (CCAAT/enhancer-binding protein beta) induces transcription of Ddit3 [ENCODE-proximal, ExTRI, NTNU.Curated, TRRUST, DoRothEA confidence D; PMID 10085237, 16757577, 8051100, 8662954]
- Cebpg (CCAAT/enhancer-binding protein gamma) induces transcription of Ddit3 [ExTRI, NTNU.Curated; PMID 12069855, 12082616, 15781252]
- Jun (Transcription factor Jun) induces transcription of Ddit3 [ARACNe-GTEx, ENCODE-proximal, ExTRI, FANTOM4, SIGNOR, TFactS, TRRUST, DoRothEA confidence A; PMID 12069855, 19299913, 22622069]
- Atf6 (Cyclic AMP-dependent transcription factor ATF-6 alpha) induces transcription of Ddit3 [DoRothEA-A, KEGG, KEGG-MEDICUS, SIGNOR, TRRUST, DoRothEA confidence A; PMID 17455323, 31226023]
- Cebpd (CCAAT/enhancer-binding protein delta) activates (majority of sources) or inhibits Ddit3 [ExTRI, NTNU.Curated, TRRUST, DoRothEA confidence D; PMID 20971808, 22347430]
- Myc (Myc proto-oncogene protein) represses transcription of Ddit3 [ExTRI, HTRI, HTRIdb, NTNU.Curated, DoRothEA confidence D; PMID 15021909, 18483244]
- Nfe2l2 (Nuclear factor erythroid 2-related factor 2) induces transcription of Ddit3 [ExTRI, GOA, NTNU.Curated; PMID 14978030, 22691366]
- Sp1 induces transcription of Ddit3 [ExTRI, FANTOM4, NTNU.Curated, TFactS, DoRothEA confidence D; PMID 17049495, 8702804]
- Atf5 (Cyclic AMP-dependent transcription factor ATF-5) induces transcription of Ddit3 [ExTRI, GEREDB, NTNU.Curated; PMID 20654631]
- Brca1 (Breast cancer type 1 susceptibility protein homolog) induces transcription of Ddit3 [TRRUST; PMID 21700680]
- Ddit3 (DNA damage-inducible transcript 3 protein) represses transcription of Ddit3 [ExTRI, NTNU.Curated; PMID 8662954]
- Ddit3 (DDIT3 upstream open reading frame protein) represses transcription of Ddit3 [ExTRI, NTNU.Curated; PMID 8662954]
- E2f1 (Transcription factor E2F1) represses transcription of Ddit3 [ExTRI, NTNU.Curated, TRRUST, DoRothEA confidence D; PMID 20971808]
- Esr1 (Estrogen receptor) induces transcription of Ddit3 [NTNU.Curated; PMID 11121490]
- Ets1 (Protein C-ets-1) induces transcription of Ddit3 [ExTRI, NTNU.Curated, PAZAR, DoRothEA confidence D; PMID 10510472]
- Fli1 (Friend leukemia integration 1 transcription factor) induces transcription of Ddit3 [ExTRI, GEREDB, NTNU.Curated; PMID 10510472]
- Fos (Protein c-Fos) induces transcription of Ddit3 [FANTOM4, JASPAR, PAZAR, TRRUST, DoRothEA confidence A; PMID 20188076]
- Foxo3 (Forkhead box protein O3) induces transcription of Ddit3 [HTRI, HTRIdb, DoRothEA confidence D; PMID 18226221]
- Fus (RNA-binding protein FUS) induces transcription of Ddit3 [TRRUST; PMID 11162437]
- Jdp2 (Jun dimerization protein 2) represses transcription of Ddit3 [ExTRI, TRRUST, DoRothEA confidence D; PMID 18396163]
- Max (Protein max) induces transcription of Ddit3 [HTRI, HTRIdb, DoRothEA confidence D; PMID 15021909]
- Nfkb1 (Nuclear factor NF-kappa-B p105 subunit) represses transcription of Ddit3 [ExTRI, NTNU.Curated; PMID 11360202]
- Nfya (Nuclear transcription factor Y subunit alpha) induces transcription of Ddit3 [FANTOM4, TRRUST, DoRothEA confidence A; PMID 20023394]
- Ppara (Peroxisome proliferator-activated receptor alpha) induces transcription of Ddit3 [ExTRI, NTNU.Curated; PMID 11948400]
- Rb1 (Retinoblastoma-associated protein) induces transcription of Ddit3 [TRRUST; PMID 20971808]
- Rela (Transcription factor p65) represses transcription of Ddit3 [ExTRI, NTNU.Curated; PMID 11360202]
- Tp53 (Cellular tumor antigen p53) induces transcription of Ddit3 [ExTRI, GEREDB, NTNU.Curated; PMID 8892753]
- Yy1 (Transcriptional repressor protein YY1) represses transcription of Ddit3 [ExTRI, NTNU.Curated; PMID 18694725]
- Znf804a (Zinc finger protein 804A) induces transcription of Ddit3 [SIGNOR; PMID 23434502]
- Phosphorylation at Ser14 by Csnk2a1 [HPRD, KEA, PhosphoNetworks, PhosphoSite, SIGNOR, phosphoELM; PMID 12876286]; Csnk2a2 [KEA, SIGNOR; PMID 12876286]
- Phosphorylation at Ser15 by Csnk2a1 [HPRD, KEA, PhosphoSite, SIGNOR, phosphoELM; PMID 12876286]; Csnk2a2 [KEA, SIGNOR; PMID 12876286]
- Phosphorylation at Ser30 by Csnk2a1 [HPRD, KEA, PhosphoNetworks, PhosphoSite, SIGNOR; PMID 12876286]; Csnk2a2 [KEA, SIGNOR; PMID 12876286]; Prkaa1 [PhosphoSite, REACH, SIGNOR, Sparser; PMID 27650555]
- Phosphorylation at Ser31 by Csnk2a1 [HPRD, KEA, PhosphoNetworks, PhosphoSite, SIGNOR, phosphoELM; PMID 12876286]; Csnk2a2 [KEA, SIGNOR; PMID 12876286]
- Phosphorylation at Ser40 by Csnk2a1 [HPRD, PhosphoSite, phosphoELM]; Csnk2a2 [HPRD, PhosphoSite, phosphoELM]
- Phosphorylation at Ser78 by Mapk14 [HPRD, KEA, PhosphoSite, SIGNOR; PMID 8650547]
- Phosphorylation at Ser81 by Mapk14 [HPRD, KEA, PhosphoSite, SIGNOR; PMID 17570479, 8650547]
- Phosphorylation at Ser84 by Mapk14 [HPRD, KEA, PhosphoSite, SIGNOR; PMID 17570479, 8650547]
- Phosphorylation at Ser107 by Mapk14 [HPRD, PhosphoSite, phosphoELM]
- Binding partners, no direction known: Atf3 [HINT, HPRD, IntAct, Lit-BM-17, SPIKE; PMID 20102225, 29997244, 31467278, 33961781, 37398436, 8622660, 20211142, 23661758, 27107012, 32814053, 16189514]; Batf [DIP, HINT, HPRD, IntAct, Lit-BM-17, SPIKE; PMID 18330356, 20102225, 16189514, 23661758, 27107012]; Batf3 [HINT, HuRI, IntAct; PMID 20102225, 20211142, 23661758, 32296183]; Cebpa [HINT, IntAct; PMID 20102225, 27555288, 33961781, 23661758]; Cebpb [BioGRID, HINT, HPRD, InnateDB, MPPI; PMID 1547942, 12706815, 15775988, 20102225, 33961781, 8662954]; Cebpe [HINT, HPRD, InnateDB, Lit-BM-17; PMID 15588942]; Cebpg [HINT, HPRD, InnateDB, IntAct, SPIKE; PMID 12618752, 20102225, 33961781, 16189514, 20211142, 23661758]; Creb3 [IntAct, SPIKE; PMID 20102225, 23661758, 16189514]; Dbp [IntAct, Lit-BM-17; PMID 21988832, 23661758]; Ep300 [BioGRID, HINT, Lit-BM-17; PMID 24270407, 15286281, 17872950, 21988832]; Fos [HINT, HPRD, IntAct, Lit-BM-17, SPIKE; PMID 10523647, 20102225, 29997244, 31467278, 37398436, 23661758, 32814053, 16189514]; Fosl2 [HINT, HuRI, IntAct, SPIKE; PMID 20102225, 27107012, 32296183, 16189514]; Hlf [IntAct, SPIKE; PMID 20102225, 23661758, 16189514]; Hsd17b14 [HPRD, HuRI, IntAct, SPIKE; PMID 16189514, 27107012, 32296183]; Jun [HPRD, Lit-BM-17; PMID 10523647, 23661758]; Mcmbp [HPRD, HuRI, SPIKE; PMID 16189514, 17145710]; Nfil3 [IntAct, SPIKE; PMID 20102225, 23661758, 16189514]; Rps3a [HPRD, SPIKE; PMID 10713066, 16189514]; Spop [HPRD, SPIKE; PMID 16189514]; Tedc1 [DIP, HINT, IntAct, Lit-BM-17; PMID 18330356, 20562859, 33961781]